Organism: Chryseobacterium luteum. Proteins placed by automatic annotation (unreviewed entries).

Sub-pathway: glycine from L-serine
Step 1 of 1: glycine hydroxymethyltransferase (EC 2.1.2.1). Genes: glyA (IX38_11285, A0A085ZHQ4)
  (6R)-5,10-methylene-5,6,7,8-tetrahydrofolate + glycine + H2O = (6S)-5,6,7,8-tetrahydrofolate + L-serine [RHEA:15481]

Pathway: glycine biosynthesis (amino-acid biosynthesis) in Chryseobacterium luteum.
